Pentose phosphate pathway - Globicephala melas (long-finned pilot whale)
KEGG pathway gmf00030
Organism: Globicephala melas (long-finned pilot whale) (Eukaryotes > Animals > Mammals > Artiodactyla)
Genes are placed on KEGG's reference pathway by orthology. The organism may not use every step.
Class: Metabolism > Carbohydrate metabolism

## Pentose phosphate pathway (Pentose phosphate cycle) (module M00004, complete in this genome)
Step 1: beta-D-Glucose 6-phosphate => D-Glucono-1,5-lactone 6-phosphate. beta-D-Glucose 6-phosphate + NADP+ <=> D-Glucono-1,5-lactone 6-phosphate + NADPH + H+ (R02736, EC 1.1.1.363, 1.1.1.49). Catalysed by glucose-6-phosphate 1-dehydrogenase: G6PD (115849958); hexose-6-phosphate dehydrogenase: H6PD (115865060). Alternatively: beta-D-Glucose 6-phosphate + NAD+ <=> D-Glucono-1,5-lactone 6-phosphate + NADH + H+ (R10907, EC 1.1.1.363). Catalysed by glucose-6-phosphate 1-dehydrogenase: G6PD.
Step 2: D-Glucono-1,5-lactone 6-phosphate => 6-Phospho-D-gluconate. D-Glucono-1,5-lactone 6-phosphate + H2O <=> 6-Phospho-D-gluconate (R02035, EC 3.1.1.31). Catalysed by 6-phosphogluconolactonase: PGLS (115865398); hexose-6-phosphate dehydrogenase: H6PD.
Step 3: 6-Phospho-D-gluconate => D-Ribulose 5-phosphate. 6-Phospho-D-gluconate + NADP+ <=> D-Ribulose 5-phosphate + CO2 + NADPH + H+ (R01528, EC 1.1.1.44). Catalysed by 6-phosphogluconate dehydrogenase: PGD (115864834). Alternatively: 6-Phospho-D-gluconate + NAD+ <=> D-Ribulose 5-phosphate + CO2 + NADH + H+ (R10221, EC 1.1.1.343). Catalysed by 6-phosphogluconate dehydrogenase: PGD.
Step 4: D-Ribulose 5-phosphate <=> D-Xylulose 5-phosphate (R01529, EC 5.1.3.1). Catalysed by ribulose-phosphate 3-epimerase: RPE (115851328), 115864462.
Step 5: From the product of step 3: D-Ribulose 5-phosphate <=> D-Ribose 5-phosphate. D-Ribose 5-phosphate <=> D-Ribulose 5-phosphate (R01056, EC 5.3.1.6). Catalysed by ribose 5-phosphate isomerase A: RPIA (115842464).
Step 6: D-Ribose 5-phosphate + D-Xylulose 5-phosphate <=> Sedoheptulose 7-phosphate + D-Glyceraldehyde 3-phosphate. Sedoheptulose 7-phosphate + D-Glyceraldehyde 3-phosphate <=> D-Ribose 5-phosphate + D-Xylulose 5-phosphate (R01641, EC 2.2.1.1). Catalysed by transketolase: TKTL1 (115850156), TKTL2 (115858165), TKT (115858978).
Step 7: Sedoheptulose 7-phosphate + D-Glyceraldehyde 3-phosphate <=> D-Erythrose 4-phosphate + D-Fructose 6-phosphate (R08575, EC 2.2.1.2). Catalysed by transaldolase: TALDO1 (115849555).
Step 8: D-Erythrose 4-phosphate + D-Xylulose 5-phosphate <=> D-Fructose 6-phosphate + D-Glyceraldehyde 3-phosphate. D-Fructose 6-phosphate + D-Glyceraldehyde 3-phosphate <=> D-Erythrose 4-phosphate + D-Xylulose 5-phosphate (R01067, EC 2.2.1.1). Catalysed by transketolase: TKTL1, TKTL2, TKT.
Step 9: D-Fructose 6-phosphate <=> alpha-D-Glucose 6-phosphate. alpha-D-Glucose 6-phosphate <=> D-Fructose 6-phosphate (R13199, EC 5.3.1.9). Catalysed by glucose-6-phosphate isomerase: GPI (115862506).
Step 10: alpha-D-Glucose 6-phosphate <=> beta-D-Glucose 6-phosphate (R02739, EC 5.3.1.9). Catalysed by glucose-6-phosphate isomerase: GPI.

## Further reactions
* D-Fructose 6-phosphate => D-Fructose 1,6-bisphosphate. ATP + D-Fructose 6-phosphate <=> ADP + D-Fructose 1,6-bisphosphate (R00756, EC 2.7.1.11). Catalysed by 6-phosphofructokinase 1: PFKM (115841388), PFKL (115841540), PFKP (115864535).
* D-Fructose 1,6-bisphosphate <=> D-Glyceraldehyde 3-phosphate. D-Fructose 1,6-bisphosphate <=> Glycerone phosphate + D-Glyceraldehyde 3-phosphate (R01068, EC 4.1.2.13). Catalysed by fructose-bisphosphate aldolase, class I: ALDOB (115838707), ALDOC (115856059), ALDOA (115861170).
* D-Ribose 5-phosphate <=> 5-Phospho-alpha-D-ribose 1-diphosphate. ATP + D-Ribose 5-phosphate <=> AMP + 5-Phospho-alpha-D-ribose 1-diphosphate (R01049, EC 2.7.6.1). Catalysed by ribose-phosphate pyrophosphokinase: PRPS1 (115841642), PRPS2 (115846462), PRPS1L1 (115853503).
* D-Fructose 1,6-bisphosphate => D-Fructose 6-phosphate. D-Fructose 1,6-bisphosphate + H2O <=> D-Fructose 6-phosphate + Orthophosphate (R00762, EC 3.1.3.11). Catalysed by fructose-1,6-bisphosphatase I: FBP2 (115840241), FBP1 (115840243).
* alpha-D-Glucose 6-phosphate <=> beta-D-Fructose 6-phosphate (R02740, EC 5.3.1.9). Catalysed by glucose-6-phosphate isomerase: GPI.
* D-Gluconic acid => 6-Phospho-D-gluconate. ATP + D-Gluconic acid <=> ADP + 6-Phospho-D-gluconate (R01737, EC 2.7.1.12). Catalysed by gluconokinase: IDNK (115840214).
* D-Glycerate => 2-Phospho-D-glycerate. D-Glycerate + ATP <=> 2-Phospho-D-glycerate + ADP (R08572, EC 2.7.1.165). Catalysed by glycerate 2-kinase: GLYCTK (115858948).
* D-Glucono-1,5-lactone => D-Gluconic acid. D-Glucono-1,5-lactone + H2O <=> D-Gluconic acid (R01519, EC 3.1.1.17). Catalysed by gluconolactonase: RGN (115848998).
* D-Ribose <=> D-Ribose 5-phosphate. ATP + D-Ribose <=> ADP + D-Ribose 5-phosphate (R01051, EC 2.7.1.15). Catalysed by ribokinase: RBKS (115854186).
* alpha-D-Ribose 1-phosphate <=> D-Ribose 5-phosphate (R01057, EC 5.4.2.2, 5.4.2.7). Catalysed by phosphoglucomutase: PGM1 (115858218); phosphoglucomutase / phosphopentomutase: PGM2 (115865939).
* Sedoheptulose => Sedoheptulose 7-phosphate. ATP + Sedoheptulose <=> ADP + Sedoheptulose 7-phosphate (R01844, EC 2.7.1.14). Catalysed by sedoheptulokinase: SHPK (115855950).
* 2-Deoxy-D-ribose 1-phosphate <=> 2-Deoxy-D-ribose 5-phosphate (R02749, EC 5.4.2.7). Catalysed by phosphoglucomutase / phosphopentomutase: PGM2.
* 2-Deoxy-D-ribose 5-phosphate <=> D-Glyceraldehyde 3-phosphate. 2-Deoxy-D-ribose 5-phosphate <=> D-Glyceraldehyde 3-phosphate + Acetaldehyde (R01066, EC 4.1.2.4). Catalysed by deoxyribose-phosphate aldolase: DERA (115844416).
* Deoxyribose <=> 2-Deoxy-D-ribose 5-phosphate. 2-Deoxy-D-ribose 5-phosphate + ADP <=> Deoxyribose + ATP (R02750, EC 2.7.1.15). Catalysed by ribokinase: RBKS.

## Modules complete in this genome
* Pentose phosphate pathway (Pentose phosphate cycle) (M00004)
* PRPP biosynthesis, ribose-5P => PRPP (M00005)
* Pentose phosphate pathway, oxidative phase, glucose-6P => ribulose-5P (M00006)
* Pentose phosphate pathway, non-oxidative phase, fructose-6P => ribose-5P (M00007)
